A KEGG organism pathway
Organism: Brucella ovis (Prokaryotes > Bacteria > Alphaproteobacteria > Brucella)
Derived from the reference map by orthology, which does not show that the pathway is active here.

## Genes
* recJ (BOV_1231): single-stranded-DNA-specific exonuclease RecJ [K07462; EC 3.1.-.-]
* BOV_1062: single-stranded DNA-binding protein family [K03111]
* recF (BOV_0003): recF protein [K03629]
* recO (BOV_0658): DNA repair protein RecO [K03584]
* recR (BOV_0032): recombination protein RecR [K06187]
* recA (BOV_1165): protein RecA [K03553]
* polA (BOV_0119): DNA polymerase I [K02335; EC 2.7.7.7]
* ruvA (BOV_1646): holliday junction DNA helicase RuvA [K03550]
* ruvB (BOV_1645): holliday junction DNA helicase RuvB [K03551; EC 5.6.2.4]
* ruvC (BOV_1647): crossover junction endodeoxyribonuclease RuvC [K01159; EC 3.1.21.10]
* recG (BOV_A0546): ATP-dependent DNA helicase RecG [K03655; EC 5.6.2.4]
* dnaE-2 (BOV_0819): DNA polymerase III, alpha subunit [K02337; EC 2.7.7.7]
* dnaN (BOV_0002): DNA polymerase III, beta subunit [K02338; EC 2.7.7.7]
* BOV_0034: replication factor C conserved domain:ATP/GTP-binding site motif A [K02343; EC 2.7.7.7]
* holA (BOV_1977): DNA polymerase III, delta subunit [K02340; EC 2.7.7.7]
* BOV_0961: DNA polymerase III, delta prime subunit domain protein [K02341; EC 2.7.7.7]
* dnaQ (BOV_1991): DNA polymerase III, epsilon subunit [K02342; EC 2.7.7.7]
* BOV_A0588: putative exonuclease [K02342; EC 2.7.7.7]
* BOV_A0948: putative exonuclease [K02342; EC 2.7.7.7]
* BOV_0681: conserved hypothetical protein [K02339; EC 2.7.7.7]
* priA (BOV_1737): primosomal protein N' [K04066; EC 5.6.2.4]

This pathway is Homologous recombination - Brucella ovis.
KEGG pathway bov03440
Class: Genetic Information Processing > Replication and repair
